Organism: Ureibacillus acetophenoni. Proteins placed by automatic annotation (unreviewed entries).

Sub-pathway: chorismate from D-erythrose 4-phosphate and phosphoenolpyruvate
Step 2 of 7: 3-dehydroquinate synthase (EC 4.2.3.4). Genes: aroB (SAMN05877842_103324, A0A285U6Z3)
  7-phospho-2-dehydro-3-deoxy-D-arabino-heptonate = 3-dehydroquinate + phosphate [RHEA:21968]
Step 3 of 7: 3-dehydroquinate dehydratase (EC 4.2.1.10). Genes: aroQ (SAMN05877842_102137, A0A285U2V9)
  3-dehydroquinate = 3-dehydroshikimate + H2O [RHEA:21096]
Step 4 of 7: shikimate dehydrogenase (NADP(+)) (EC 1.1.1.25). Genes: aroE (SAMN05877842_102276, A0A285U327)
  shikimate + NADP(+) = 3-dehydroshikimate + NADPH + H(+) [RHEA:17737]
Step 5 of 7: shikimate kinase (EC 2.7.1.71). Genes: aroK (SAMN05877842_102152, A0A285U2L0)
  shikimate + ATP = 3-phosphoshikimate + ADP + H(+) [RHEA:13121]
Step 6 of 7: 3-phosphoshikimate 1-carboxyvinyltransferase (EC 2.5.1.19). Genes: aroA (SAMN05877842_103320, A0A285U8J0)
  3-phosphoshikimate + phosphoenolpyruvate = 5-O-(1-carboxyvinyl)-3-phosphoshikimate + phosphate [RHEA:21256]
Step 7 of 7: chorismate synthase (EC 4.2.3.5). Genes: aroC (SAMN05877842_103325, A0A285U713)
  5-O-(1-carboxyvinyl)-3-phosphoshikimate = chorismate + phosphate [RHEA:21020]

Pathway: chorismate biosynthesis (metabolic intermediate biosynthesis) in Ureibacillus acetophenoni.
